# Vancomycin resistance - Nocardioides euryhalodurans
KEGG pathway noy01502
Organism: Nocardioides euryhalodurans (Prokaryotes > Bacteria > Actinomycetota > Nocardioides)
Projected from a reference pathway through KEGG orthologs, so not all of it need apply to this organism.
Class: Human Diseases > Drug resistance: antimicrobial

Genes:
EXE57_18445: D-alanine--D-alanine ligase [K01921; EC 6.3.2.4]
EXE57_15885: alanine racemase [K01775; EC 5.1.1.1]
EXE57_00105: UDP-N-acetylmuramoyl-tripeptide--D-alanyl-D-alanine ligase [K01929; EC 6.3.2.10]
EXE57_00110: phospho-N-acetylmuramoyl-pentapeptide-transferase [K01000; EC 2.7.8.13]
EXE57_00115: phospho-N-acetylmuramoyl-pentapeptide-transferase [K01000; EC 2.7.8.13]
murG (EXE57_00130): undecaprenyldiphospho-muramoylpentapeptide beta-N-acetylglucosaminyltransferase [K02563; EC 2.4.1.227]
